Nicotinate and nicotinamide metabolism - Staphylococcus ursi
KEGG pathway surs00760
Organism: Staphylococcus ursi (Prokaryotes > Bacteria > Bacilli > Staphylococcus)
Projected from a reference pathway through KEGG orthologs, so not all of it need apply to this organism.
Only part of this genome's gene assignments is listed here.
Class: Metabolism > Metabolism of cofactors and vitamins

## Reactions
  Nicotinate D-ribonucleoside <=> Nicotinate. Nicotinate D-ribonucleoside + Orthophosphate <=> Nicotinate + alpha-D-Ribose 1-phosphate + H+ (R02295, EC 2.4.2.1). Catalysed by purine-nucleoside phosphorylase: deoD (GZH82_09470).
  Nicotinamide-beta-riboside <=> Nicotinamide. Nicotinamide-beta-riboside + Orthophosphate <=> Nicotinamide + alpha-D-Ribose 1-phosphate (R02294, EC 2.4.2.1). Catalysed by purine-nucleoside phosphorylase: deoD.
